N(7)-methylguanine-tRNA biosynthesis in Suipraeoptans intestinalis

Class: tRNA modification. Proteins placed by automatic annotation (unreviewed entries).

Member: tRNA (guanine(46)-N(7))-methyltransferase (EC 2.1.1.33). Genes: trmB (FYJ34_07050, A0A6N7USW7)
  guanosine(46) in tRNA + S-adenosyl-L-methionine = N(7)-methylguanosine(46) in tRNA + S-adenosyl-L-homocysteine [RHEA:42708]
